Ras signaling pathway - Arvicola amphibius (Eurasian water vole)
KEGG pathway aamp04014
Organism: Arvicola amphibius (Eurasian water vole) (Eukaryotes > Animals > Mammals > Rodents)
The steps and any description are KEGG's general ones. This genome's genes are matched to them by orthology.
Class: Environmental Information Processing > Signal transduction

Interactions and regulation (reference wiring, genes placed by orthology):
* Key: -> activation, -| inhibition, => induced expression, =| repressed expression, --- binding, -+- dissociation, ..> indirect effect, -/- lost interaction, ... state change.
* GDP --- Hras group (Hras, Kras, Nras, Mras, Rras, Rras2, 119804230 [KRAS])
* Nf1 -> Hras group
* Hras group -> Rassf1; Rassf5; Tiam1; Pik3cb group (Pik3cb, Pik3cd, Pik3ca, Pik3r1, Pik3r2, 119817743 [PIK3R1_2_3]); Afdn; Raf1/119805902 [RAF1]; Ralgds; Rgl1; Rgl2; Plce1; Rin1; Ralbp1
* Hras group -| Brap; Rapgef5
* Rassf5 -> Stk4
* Rassf1 -> Stk4; Tiam1
* Rassf1 --- Rassf5
* Stk4 --- Stk4
* Tiam1 -> Rac1 group (Rac1, Rac2, Rac3, 119814535 [RAC1])
* Rac1 group -> Pak1 group (Pak1, Pak2, Pak3, Pak4, Pak5, 119814664 [PAK6]); Rhoa/119807840 [RHOA]
* Pik3cb group -> Rac1 group
* Pik3cb group -> Phosphatidylinositol-3,4,5-trisphosphate
* Phosphatidylinositol-3,4,5-trisphosphate -> Tiam1; Akt1/Akt2/Akt3
* Akt1/Akt2/Akt3 -> Ikbkg/Chuk/Ikbkb
* Akt1/Akt2/Akt3 -| Bad; Ralgapa2/Ralgapa1/Ralgapb (phosphorylation)
* Akt1/Akt2/Akt3 -| Foxo4
* Bad -| Bcl2l1
* Ikbkg/Chuk/Ikbkb -> Nfkb1/Rela
* Ralgapa2/Ralgapa1/Ralgapb -| Rala/Ralb
* Rala/Ralb -> Mapk9/Mapk10/Mapk8; Exoc2; Pld2/Pld1; Ralbp1
* Exoc2 -> Tbk1
* Tbk1 -> Rel
* Ralbp1 -> Cdc42/119806427 [CDC42]; Rac1 group
* Cdc42/119806427 [CDC42] -> Mapk9/Mapk10/Mapk8
* Foxo4 -> Faslg
* Rgl2 -> Rala/Ralb
* Rgl1 -> Rala/Ralb
* Ralgds -> Rala/Ralb
* Raf1/119805902 [RAF1] -> Map2k1/Map2k2 (phosphorylation)
* Map2k1/Map2k2 -> Mapk3/Mapk1 (phosphorylation)
* Mapk3/Mapk1 -> Pla1a group (Pla1a, Pla2g12a, Pla2g3, Pla2g5, Pla2g2a, Pla2g2d, Pla2g2c, Pla2g2e, Pla2g2f, Pla2g12b, Pla2g1b, Pla2g4f, Pla2g4d, Pla2g4e, Pla2g4a, Pla2g6, 119813715 [PLA2G], 119816645 [PLA2G], 119814209 [PLA2G4], 119820365 [PLA2G4], 119803305 [PLA2G16]); Elk1; Ets1/Ets2
* Rapgef5 -> Rap1a/Rap1b
* Brap -| Ksr1/Ksr2
* Plce1 -> Diacylglycerol; D-myo-Inositol 1,4,5-trisphosphate
* Diacylglycerol -> Prkca/Prkcb/Prkcg
* Ralbp1 -> Arf6
* Arf6 -> Rac1/119814535 [RAC1]
* Rin1 -> Abl1/Abl2; Rab5a/Rab5b/Rab5c
* Rasa1 group (Rasa1, Rasa2, Rasa3, Rasa4b, Syngap1, Rasal1, Rasal2, Rasal3) -> Hras group
* Egf group (Egf, Tgfa, Fgf1, Fgf2, Fgf17, Fgf9, Fgf22, Fgf16, Fgf5, Fgf4, Fgf6, Fgf10, Fgf3, Fgf20, Fgf7, Fgf8, Fgf19, Fgf21, Fgf23, Ngf, Bdnf, Ntf3, Ntf4, Ins, Igf1, Igf2, Pdgfa, Pdgfb, Pdgfd, Pdgfc, Csf1, Kitlg, Flt3lg, Vegfb, Pgf, Vegfd, Vegfc, Hgf, Angpt1, Angpt2, Angpt4, Efna4, Efna1, Efna3, Efna2, Efna5, 119822340 [VEGFA], 119822341 [VEGFA]) -> Egfr group (Egfr, Fgfr1, Fgfr2, Fgfr3, Fgfr4, Ngfr, Ntrk1, Ntrk2, Insr, Igf1r, Pdgfra, Pdgfrb, Csf1r, Kit, Flt3, Flt1, Flt4, Kdr, Met, Tek, Epha2, 119805744 [FGFR3], 119805838 [FGFR3], 119805841 [FGFR3], 119805848 [FGFR3], 119805908 [FGFR3], 119811014 [FGFR3], 119811259 [FGFR3])
* Egfr group -> Shc1 group (Shc1, Shc2, Shc3, Shc4)
* Shc1 group --- Grb2
* Grb2 --- Gab1/Gab2; Ptpn11 group (Ptpn11, 119805816 [PTPN11], 119805822 [PTPN11], 119805823 [PTPN11], 119805839 [PTPN11], 119805847 [PTPN11], 119805907 [PTPN11], 119819932 [PTPN11])
* Grb2 -> Sos1/Sos2
* Sos1/Sos2 -> Hras group
* Htr7 -> Gnb1 group (Gnb1, Gnb2, Gnb3, Gnb4, Gnb5, Gng2, Gng3, Gng4, Gng5, Gng7, Gng8, Gng10, Gng11, Gng14, Gng12, Gng13, Gngt1, Gngt2, 119811057 [GNG5], 119816264 [GNG5], 119827664 [GNG5], 119826883 [GNG11])
* Htr7 -> 3',5'-Cyclic AMP; Calcium cation (indirect effect)
* 3',5'-Cyclic AMP -> Prkacb/Prkaca
* Prkacb/Prkaca -> Rasgrf1/Rasgrf2 (phosphorylation)
* Rasgrf1/Rasgrf2 -> Hras group
* Gnb1 group -> Rasgrf1/Rasgrf2
* Calcium cation -> Calm2 group (Calm2, Calml4, Calml3, Calm1, Calm3, 119809106 [CALM], 119815477 [CALM], 119817552 [CALM])
* Calm2 group -> Rasgrf1/Rasgrf2
* Plcg1/Plcg2 -> Diacylglycerol
* Diacylglycerol -> Rasgrp1 group (Rasgrp1, Rasgrp2, Rasgrp3, Rasgrp4) (indirect effect)
* Rasgrp1 group -> Hras group
* GTP --- Hras group
* Shoc2 --- Hras group; Raf1/119805902 [RAF1]
* Sos1/Sos2 -> Kras group (Hras, Kras, Nras, 119804230 [KRAS]); Mras
* Mras -> Rassf5; Pik3cb group; Afdn; Rapgef5
* Kras group -> Rassf5; Tiam1; Pik3cb group; Afdn; Raf1/119805902 [RAF1]; Brap; Ralgds; Plce1; Rin1
* Rasgrp1 group -> Kras group
* Rasgrf1 -> Kras group; Mras; Rras
* Rras -> Rassf5; Pik3cb group; Raf1/119805902 [RAF1]; Ralgds; Plce1; Ralbp1

Genes:
* Pik3cb (119810503): phosphatidylinositol 4,5-bisphosphate 3-kinase catalytic subunit beta isoform isoform X1 [K00922; EC 2.7.1.153]
* Pik3cd (119816315): phosphatidylinositol 4,5-bisphosphate 3-kinase catalytic subunit delta isoform isoform X1 [K00922; EC 2.7.1.153]
* Pik3ca (119826317): LOW QUALITY PROTEIN: phosphatidylinositol 4,5-bisphosphate 3-kinase catalytic subunit alpha isoform [K00922; EC 2.7.1.153]
* Pla2g12a (119801009): group XIIA secretory phospholipase A2 isoform X1 [K01047; EC 3.1.1.4]
* Pla2g3 (119805938): LOW QUALITY PROTEIN: group 3 secretory phospholipase A2 [K01047; EC 3.1.1.4]
* 119813715: group 10 secretory phospholipase A2 [K01047; EC 3.1.1.4]
* Pla2g5 (119816644): phospholipase A2 group V isoform X1 [K01047; EC 3.1.1.4]
* 119816645: phospholipase A2, membrane associated-like [K01047; EC 3.1.1.4]
* Pla2g2a (119816646): phospholipase A2, membrane associated [K01047; EC 3.1.1.4]
* Pla2g2d (119817592): group IID secretory phospholipase A2 [K01047; EC 3.1.1.4]
* Pla2g2c (119817994): LOW QUALITY PROTEIN: putative inactive group IIC secretory phospholipase A2 [K01047; EC 3.1.1.4]
* Pla2g2e (119818020): group IIE secretory phospholipase A2 [K01047; EC 3.1.1.4]
* Pla2g2f (119818021): group IIF secretory phospholipase A2 [K01047; EC 3.1.1.4]
* Pla2g12b (119822429): group XIIB secretory phospholipase A2-like protein isoform X1 [K01047; EC 3.1.1.4]
* Pla2g1b (119824422): phospholipase A2 [K01047; EC 3.1.1.4]
* Pld2 (119812918): phospholipase D2 [K01115; EC 3.1.4.4]
* Pld1 (119825970): phospholipase D1 isoform X1 [K01115; EC 3.1.4.4]
* Plcg1 (119814207): 1-phosphatidylinositol 4,5-bisphosphate phosphodiesterase gamma-1 isoform X1 [K01116; EC 3.1.4.11]
* Bad (119820525): bcl2-associated agonist of cell death isoform X1 [K02158]
* Calm2 (119808332): calmodulin-2 [K02183]
* Calml4 (119808754): calmodulin-like protein 4 [K02183]
* 119809106: calmodulin-1 [K02183]
* 119815477: calmodulin-1 [K02183]
* Calml3 (119817551): calmodulin-like protein 3 [K02183]
* 119817552: calmodulin-4-like [K02183]
* Calm1 (119818370): calmodulin-1 [K02183]
* Calm3 (119821021): calmodulin-3 [K02183]
* Nfkb1 (119801102): nuclear factor NF-kappa-B p105 subunit isoform X1 [K02580]
* Ngf (119801207): beta-nerve growth factor [K02582]
* Ngfr (119812353): tumor necrosis factor receptor superfamily member 16 [K02583]
* Pik3r1 (119808979): phosphatidylinositol 3-kinase regulatory subunit alpha isoform X1 [K02649]
* Pik3r2 (119812102): phosphatidylinositol 3-kinase regulatory subunit beta [K02649]
* 119817743: phosphoinositide-3-kinase regulatory subunit alpha/beta/delta [K02649]
* Prkca (119812144): protein kinase C alpha type [K02677; EC 2.7.11.13]
* Ets1 (119809022): protein C-ets-1 isoform X1 [K02678]
* Hras (119800249): GTPase HRas isoform X1 [K02833]
* Sos1 (119806329): LOW QUALITY PROTEIN: son of sevenless homolog 1 [K03099]
* Sos2 (119818434): son of sevenless homolog 2 isoform X1 [K03099]
* Ntrk1 (119800869): high affinity nerve growth factor receptor isoform X1 [K03176; EC 2.7.10.1]
* Htr7 (119827818): 5-hydroxytryptamine receptor 7 [K04163]
* Prkacb (119800975): LOW QUALITY PROTEIN: cAMP-dependent protein kinase catalytic subunit beta [K04345; EC 2.7.11.11]
* Prkaca (119802004): cAMP-dependent protein kinase catalytic subunit alpha [K04345; EC 2.7.11.11]
* Gng14 (119801689): LOW QUALITY PROTEIN: putative guanine nucleotide-binding protein G(I)/G(S)/G(O) subunit gamma-14 [K04347]
* Gng12 (119807698): guanine nucleotide-binding protein G(I)/G(S)/G(O) subunit gamma-12 [K04347]
* Rasgrf1 (119810089): ras-specific guanine nucleotide-releasing factor 1 isoform X1 [K04349]
* Rasgrp1 (119814508): RAS guanyl-releasing protein 1 [K04350]
* Rasa1 (119809233): LOW QUALITY PROTEIN: ras GTPase-activating protein 1 [K04352]
* Rap1a (119800929): ras-related protein Rap-1A [K04353]
* Bdnf (119815449): LOW QUALITY PROTEIN: brain-derived neurotrophic factor [K04355]
* Ntf3 (119807825): neurotrophin-3 isoform X1 [K04356]
* Egf (119800992): pro-epidermal growth factor [K04357]
* Fgf17 (119800369): fibroblast growth factor 17 isoform X1 [K04358]
* Fgf9 (119800397): fibroblast growth factor 9 [K04358]
* Fgf22 (119802892): fibroblast growth factor 22 isoform X1 [K04358]
* Fgf16 (119805412): fibroblast growth factor 16 [K04358]
* Fgf5 (119805928): fibroblast growth factor 5 [K04358]
* Fgf4 (119805944): fibroblast growth factor 4 [K04358]
* Fgf6 (119808412): fibroblast growth factor 6 [K04358]
* Fgf10 (119808698): fibroblast growth factor 10 [K04358]
* Fgf3 (119812198): fibroblast growth factor 3 [K04358]
* Fgf20 (119813362): fibroblast growth factor 20 [K04358]
* Fgf7 (119814352): fibroblast growth factor 7 [K04358]
* Fgf8 (119825456): fibroblast growth factor 8 isoform X1 [K04358]
* Pdgfa (119825753): platelet-derived growth factor subunit A isoform X1 [K04359]
* Ntrk2 (119816678): BDNF/NT-3 growth factors receptor isoform X1 [K04360; EC 2.7.10.1]
* Egfr (119812357): epidermal growth factor receptor isoform X1 [K04361; EC 2.7.10.1]
* Fgfr1 (119811944): fibroblast growth factor receptor 1 isoform X1 [K04362; EC 2.7.10.1]
* Pdgfra (119807129): platelet-derived growth factor receptor alpha [K04363; EC 2.7.10.1]
* Grb2 (119813014): growth factor receptor-bound protein 2 [K04364]
* 119805902: RAF proto-oncogene serine/threonine-protein kinase [K04366; EC 2.7.11.1]
* Raf1 (119808272): RAF proto-oncogene serine/threonine-protein kinase isoform X1 [K04366; EC 2.7.11.1]
* Map2k1 (119809903): dual specificity mitogen-activated protein kinase kinase 1 [K04368; EC 2.7.12.2]
* Map2k2 (119827491): dual specificity mitogen-activated protein kinase kinase 2 [K04369; EC 2.7.12.2]
* Mapk3 (119813356): mitogen-activated protein kinase 3 [K04371; EC 2.7.11.24]
* Mapk1 (119824680): mitogen-activated protein kinase 1 [K04371; EC 2.7.11.24]
* Elk1 (119804537): ETS domain-containing protein Elk-1 isoform X1 [K04375]
* Faslg (119827881): tumor necrosis factor ligand superfamily member 6 [K04389]
* 119814535: Ras-related C3 botulinum toxin substrate 1 [K04392]
* Rac1 (119824999): ras-related C3 botulinum toxin substrate 1 isoform X1 [K04392]
* 119806427: cell division control protein 42 homolog [K04393]
* Cdc42 (119816496): cell division control protein 42 homolog [K04393]
* Pak1 (119802636): serine/threonine-protein kinase PAK 1 [K04409; EC 2.7.11.1]
* Pak2 (119824822): serine/threonine-protein kinase PAK 2 [K04410; EC 2.7.11.1]
* Stk4 (119815394): serine/threonine-protein kinase 4 [K04411]
* Mapk9 (119811270): LOW QUALITY PROTEIN: mitogen-activated protein kinase 9 [K04440; EC 2.7.11.24]
* Mapk10 (119813574): mitogen-activated protein kinase 10 [K04440; EC 2.7.11.24]
* Mapk8 (119827427): mitogen-activated protein kinase 8 isoform X1 [K04440; EC 2.7.11.24]
* Akt1 (119818643): RAC-alpha serine/threonine-protein kinase isoform X1 [K04456; EC 2.7.11.1]
* Akt2 (119820487): RAC-beta serine/threonine-protein kinase [K04456; EC 2.7.11.1]
* Akt3 (119827246): RAC-gamma serine/threonine-protein kinase isoform X1 [K04456; EC 2.7.11.1]
* Chuk (119816335): inhibitor of nuclear factor kappa-B kinase subunit alpha isoform X1 [K04467; EC 2.7.11.10]
* 119807840: Ras homolog gene family, member A [K04513]
* Rhoa (119810493): transforming protein RhoA [K04513]
* Ins (119805421): insulin [K04526]
* Insr (119825604): insulin receptor isoform X1 [K04527; EC 2.7.10.1]
* Gnb1 (119816464): guanine nucleotide-binding protein G(I)/G(S)/G(T) subunit beta-1 [K04536]
* Gnb2 (119824505): guanine nucleotide-binding protein G(I)/G(S)/G(T) subunit beta-2 [K04537]
* Gnb4 (119826318): guanine nucleotide-binding protein subunit beta-4 isoform X1 [K04538]
* Gnb5 (119809908): guanine nucleotide-binding protein subunit beta-5 [K04539]
* Gng3 (119802568): LOW QUALITY PROTEIN: guanine nucleotide-binding protein G(I)/G(S)/G(O) subunit gamma-3 [K04540]
* Gng4 (119817037): guanine nucleotide-binding protein G(I)/G(S)/G(O) subunit gamma-4 [K04541]
* Gng5 (119800840): guanine nucleotide-binding protein G(I)/G(S)/G(O) subunit gamma-5 [K04542]
* 119811057: guanine nucleotide-binding protein G(I)/G(S)/G(O) subunit gamma-5-like [K04542]
* 119816264: guanine nucleotide-binding protein G(I)/G(S)/G(O) subunit gamma-5-like [K04542]
* 119827664: guanine nucleotide-binding protein G(I)/G(S)/G(O) subunit gamma-5-like [K04542]
* Gng7 (119819148): guanine nucleotide-binding protein G(I)/G(S)/G(O) subunit gamma-7 [K04543]
* Gng8 (119821677): guanine nucleotide-binding protein G(I)/G(S)/G(O) subunit gamma-8 [K04544]
* Gng10 (119825980): guanine nucleotide-binding protein G(I)/G(S)/G(O) subunit gamma-10 [K04545]
* Gng11 (119807595): guanine nucleotide-binding protein G(I)/G(S)/G(O) subunit gamma-11 [K04546]
* 119826883: guanine nucleotide-binding protein G(I)/G(S)/G(O) subunit gamma-11-like [K04546]
* Gng13 (119812877): guanine nucleotide-binding protein G(I)/G(S)/G(O) subunit gamma-13 [K04547]
* Gngt1 (119808263): guanine nucleotide-binding protein G(T) subunit gamma-T1 [K04548]
* Gngt2 (119812508): guanine nucleotide-binding protein G(I)/G(S)/G(O) subunit gamma-T2 [K04549]
* Bcl2l1 (119815691): bcl-2-like protein 1 [K04570]
* Rela (119803437): transcription factor p65 isoform X1 [K04735]
* Igf1r (119802616): insulin-like growth factor 1 receptor [K05087; EC 2.7.10.1]
* Pdgfrb (119815474): platelet-derived growth factor receptor beta isoform X1 [K05089; EC 2.7.10.1]
* Csf1r (119814133): macrophage colony-stimulating factor 1 receptor isoform X1 [K05090; EC 2.7.10.1]
* Kit (119799770): mast/stem cell growth factor receptor Kit isoform X1 [K05091; EC 2.7.10.1]
* Flt3 (119824393): receptor-type tyrosine-protein kinase FLT3 [K05092; EC 2.7.10.1]
* Fgfr2 (119827742): fibroblast growth factor receptor 2 isoform X1 [K05093; EC 2.7.10.1]
* 119805744: fibroblast growth factor receptor 3 [K05094; EC 2.7.10.1]
* 119805838: fibroblast growth factor receptor 3 [K05094; EC 2.7.10.1]
* 119805841: fibroblast growth factor receptor 3 [K05094; EC 2.7.10.1]
* 119805848: fibroblast growth factor receptor 3 [K05094; EC 2.7.10.1]
* 119805908: fibroblast growth factor receptor 3 [K05094; EC 2.7.10.1]
* 119811014: fibroblast growth factor receptor 3 [K05094; EC 2.7.10.1]
* 119811259: fibroblast growth factor receptor 3 [K05094; EC 2.7.10.1]
* Fgfr3 (119812129): fibroblast growth factor receptor 3 isoform X1 [K05094; EC 2.7.10.1]
* Fgfr4 (119816377): fibroblast growth factor receptor 4 [K05095; EC 2.7.10.1]
* Flt1 (119824995): vascular endothelial growth factor receptor 1 [K05096; EC 2.7.10.1]
* Flt4 (119813056): vascular endothelial growth factor receptor 3 [K05097; EC 2.7.10.1]
* Kdr (119813736): vascular endothelial growth factor receptor 2 [K05098; EC 2.7.10.1]
* Met (119806540): hepatocyte growth factor receptor [K05099; EC 2.7.10.1]
* Epha2 (119816636): ephrin type-A receptor 2 isoform X1 [K05103; EC 2.7.10.1]
* Tek (119817629): angiopoietin-1 receptor isoform X1 [K05121; EC 2.7.10.1]
* Grin1 (119818834): glutamate receptor ionotropic, NMDA 1 isoform X1 [K05208]
* Grin2a (119812911): glutamate receptor ionotropic, NMDA 2A isoform X1 [K05209]
* Grin2b (119806515): glutamate receptor ionotropic, NMDA 2B [K05210]
* Tbk1 (119803361): serine/threonine-protein kinase TBK1 [K05410; EC 2.7.11.10]
* 119822340: vascular endothelial growth factor A [K05448]
* 119822341: vascular endothelial growth factor A [K05448]
* Vegfd (119805399): LOW QUALITY PROTEIN: vascular endothelial growth factor D [K05449]
* Vegfc (119812191): vascular endothelial growth factor C [K05449]
* Pdgfd (119810057): platelet-derived growth factor D isoform X1 [K05450]
* Pdgfc (119826417): platelet-derived growth factor C isoform X1 [K05450]
* Csf1 (119801389): macrophage colony-stimulating factor 1 isoform X1 [K05453]
* Flt3lg (119803021): fms-related tyrosine kinase 3 ligand isoform X1 [K05454]
* Igf1 (119803277): insulin-like growth factor I isoform X1 [K05459]
* Hgf (119803884): hepatocyte growth factor isoform X1 [K05460]
* Kitlg (119803565): kit ligand isoform X1 [K05461]
* Efna4 (119801198): ephrin-A4 [K05462]
* Efna1 (119801284): ephrin-A1 isoform X1 [K05462]
* Efna3 (119801318): ephrin-A3 [K05462]
* Efna2 (119817904): ephrin-A2 [K05462]
* Efna5 (119820458): ephrin-A5 isoform X1 [K05462]
* Angpt1 (119823684): angiopoietin-1 [K05465]
* Angpt2 (119813161): angiopoietin-2 [K05466]
* Angpt4 (119815725): angiopoietin-4 [K05467]
* Afdn (119820228): LOW QUALITY PROTEIN: afadin [K05702]
* Tiam1 (119824846): T-lymphoma invasion and metastasis-inducing protein 1 [K05731]
* Pak3 (119804765): serine/threonine-protein kinase PAK 3 isoform X1 [K05733; EC 2.7.11.1]
* Pak4 (119821511): serine/threonine-protein kinase PAK 4 [K05734; EC 2.7.11.1]
* 119814664: p21-activated kinase 6 [K05735; EC 2.7.11.1]
* Pak5 (119815102): serine/threonine-protein kinase PAK 5 [K05736; EC 2.7.11.1]
* Plcg2 (119801950): 1-phosphatidylinositol 4,5-bisphosphate phosphodiesterase gamma-2 [K05859; EC 3.1.4.11]
* Plce1 (119809417): 1-phosphatidylinositol 4,5-bisphosphate phosphodiesterase epsilon-1 [K05860; EC 3.1.4.11]
* Shc1 (119800744): SHC-transforming protein 1 isoform X1 [K06279]
* Abl1 (119818860): tyrosine-protein kinase ABL1 isoform X1 [K06619; EC 2.7.10.2]
* Ikbkb (119812324): inhibitor of nuclear factor kappa-B kinase subunit beta [K07209; EC 2.7.11.10]
* Ikbkg (119804668): NF-kappa-B essential modulator isoform X1 [K07210]
* 119805816: LOW QUALITY PROTEIN: tyrosine-protein phosphatase non-receptor type 11-like [K07293; EC 3.1.3.48]
* 119805822: tyrosine-protein phosphatase non-receptor type 11-like [K07293; EC 3.1.3.48]
* 119805823: tyrosine-protein phosphatase non-receptor type 11-like [K07293; EC 3.1.3.48]
* 119805839: tyrosine-protein phosphatase non-receptor type 11-like [K07293; EC 3.1.3.48]
* 119805847: LOW QUALITY PROTEIN: tyrosine-protein phosphatase non-receptor type 11-like [K07293; EC 3.1.3.48]
* 119805907: LOW QUALITY PROTEIN: tyrosine-protein phosphatase non-receptor type 11-like [K07293; EC 3.1.3.48]
* 119819932: LOW QUALITY PROTEIN: tyrosine-protein phosphatase non-receptor type 11-like [K07293; EC 3.1.3.48]
* Ptpn11 (119824805): tyrosine-protein phosphatase non-receptor type 11 isoform X1 [K07293; EC 3.1.3.48]
* 119823041: tyrosine-protein kinase ZAP-70 [K07360; EC 2.7.10.2]
* Gnb3 (119806987): guanine nucleotide-binding protein G(I)/G(S)/G(T) subunit beta-3 isoform X1 [K07825]
* Gng2 (119800221): guanine nucleotide-binding protein G(I)/G(S)/G(O) subunit gamma-2 [K07826]
* 119804230: GTPase KRas [K07827]
* Kras (119806318): GTPase KRas isoform X1 [K07827]
* Nras (119801497): GTPase NRas [K07828]
* Rras (119802651): ras-related protein R-Ras [K07829]
* Rras2 (119800706): ras-related protein R-Ras2 [K07830]
* Mras (119810543): ras-related protein M-Ras [K07831]
* Rala (119817559): ras-related protein Ral-A [K07834]
* Ralb (119827528): ras-related protein Ral-B [K07835]
* Rap1b (119803252): ras-related protein Rap-1b [K07836]
* Rac2 (119822752): ras-related C3 botulinum toxin substrate 2 [K07860]
* Rac3 (119812100): ras-related C3 botulinum toxin substrate 3 isoform X1 [K07861]
* Rab5a (119822397): ras-related protein Rab-5A [K07887]
* Rab5b (119803471): ras-related protein Rab-5B [K07888]
* Rab5c (119812846): ras-related protein Rab-5C [K07889]
* Arf6 (119819154): ADP-ribosylation factor 6 [K07941]
* Rassf5 (119827913): ras association domain-containing protein 5 isoform X1 [K08015]
* Rapgef5 (119819314): Rap guanine nucleotide exchange factor 5 [K08019]
* Nf1 (119811264): neurofibromin isoform X1 [K08052]
* Rasa2 (119810331): ras GTPase-activating protein 2 isoform X1 [K08053]
* Gab2 (119802648): GRB2-associated-binding protein 2 [K08091]
* Ralgds (119819393): ral guanine nucleotide dissociation stimulator isoform X1 [K08732]
* Ralbp1 (119821521): ralA-binding protein 1 [K08773]
* Tgfa (119807169): protransforming growth factor alpha [K08774]
* Abl2 (119827876): tyrosine-protein kinase ABL2 isoform X1 [K08887; EC 2.7.10.2]
* Rel (119824243): c-Rel proto-oncogene protein [K09254]
* Gab1 (119801830): GRB2-associated-binding protein 1 isoform X1 [K09593]
* Rassf1 (119810324): ras association domain-containing protein 1 isoform X1 [K09850]
* Brap (119824916): BRCA1-associated protein isoform X1 [K10632; EC 2.3.2.27]
* Rasgrf2 (119810287): ras-specific guanine nucleotide-releasing factor 2 isoform X1 [K12326]
* Foxo4 (119804749): forkhead box protein O4 [K12358]
* Rasgrp2 (119802087): LOW QUALITY PROTEIN: RAS guanyl-releasing protein 2 [K12361]
* Rasgrp3 (119806793): ras guanyl-releasing protein 3 isoform X1 [K12362]
* Rasgrp4 (119821876): RAS guanyl-releasing protein 4 [K12363]
* Rasa3 (119811869): Ras GTPase-activating protein 3 [K12380]
* Ntf4 (119802440): neurotrophin-4 [K12457]
* Pla1a (119824771): phosphatidylserine sn-1 acylhydrolase [K13618; EC 3.1.1.111]
* Igf2 (119802040): insulin-like growth factor II [K13769]
* Ksr1 (119813377): kinase suppressor of Ras 1 [K14958]
* 119814209: cytosolic phospholipase A2 [K16342; EC 3.1.1.4]
* Pla2g4f (119815214): cytosolic phospholipase A2 zeta [K16342; EC 3.1.1.4]
* Pla2g4d (119815216): cytosolic phospholipase A2 delta [K16342; EC 3.1.1.4]
* Pla2g4e (119815600): cytosolic phospholipase A2 epsilon isoform X1 [K16342; EC 3.1.1.4]
* 119820365: cytosolic phospholipase A2 [K16342; EC 3.1.1.4]
* Pla2g4a (119827616): cytosolic phospholipase A2 [K16342; EC 3.1.1.4]
* Pla2g6 (119823469): calcium-independent phospholipase A2 [K16343; EC 3.1.1.4]
* 119803305: HRAS-like suppressor 3 [K16817; EC 3.1.1.32, 3.1.1.4]
* Vegfb (119801722): vascular endothelial growth factor B isoform X1 [K16858]
* Pgf (119819672): placenta growth factor isoform X1 [K16859]
* Pdgfb (119823283): platelet-derived growth factor subunit B [K17386]
* Shc2 (119825434): SHC-transforming protein 2 [K17447]
* Shc3 (119817129): SHC-transforming protein 3 [K17448]
* Shc4 (119815646): SHC-transforming protein 4 isoform X1 [K17449]
* Rasa4b (119824808): Ras GTPase-activating protein 4 [K17630]
* Syngap1 (119823313): Ras/Rap GTPase-activating protein SynGAP [K17631]
* Rasal1 (119825267): RAS protein activator-like 1 [K17632]
* Rasal2 (119827242): RAS protein activator-like 2 [K17633]
* Rasal3 (119806799): RAS protein activator-like 3 [K17634]
* Rgl1 (119827461): ral guanine nucleotide dissociation stimulator-like 1 [K17635]
* Rgl2 (119823295): ral guanine nucleotide dissociation stimulator-like 2 [K17636]
* Exoc2 (119817331): exocyst complex component 2 [K17637]
* Rin1 (119822819): Ras and Rab interactor 1 [K17638]
* Fgf1 (119814061): fibroblast growth factor 1 isoform X1 [K18496]
* Fgf2 (119826229): fibroblast growth factor 2 [K18497]
* Ksr2 (119825269): kinase suppressor of Ras 2 [K18529; EC 2.7.11.1]
* Shoc2 (119827538): leucine-rich repeat protein SHOC2 [K19613]
* Prkcb (119822917): protein kinase C beta type isoform X1 [K19662; EC 2.7.11.13]
* Prkcg (119820784): protein kinase C gamma type [K19663; EC 2.7.11.13]
* Ets2 (119825105): C-ets-2 [K21932]
* Fgf23 (119807114): fibroblast growth factor 23 [K22428]
* Fgf21 (119802871): fibroblast growth factor 21 [K22429]
* Fgf19 (119806542): fibroblast growth factor 19 [K22603]
* Ralgapa2 (119814123): Ral GTPase-activating protein subunit alpha [K25768]
* Ralgapa1 (119818514): Ral GTPase-activating protein subunit alpha [K25768]
* Ralgapb (119814227): Ral GTPase-activating protein subunit beta [K25769]
